L-threonine biosynthesis in Fusarium culmorum

Class: Amino-acid biosynthesis. Proteins placed by automatic annotation (unreviewed entries).

Sub-pathway: L-threonine from L-aspartate
Step 2 of 5: aspartate-semialdehyde dehydrogenase (EC 1.2.1.11). Genes: FCULG_00002201 (A0A2T4GLH8)
  L-aspartate 4-semialdehyde + phosphate + NADP(+) = 4-phospho-L-aspartate + NADPH + H(+) [RHEA:24284]
Step 3 of 5: homoserine dehydrogenase (EC 1.1.1.3). Genes: FCULG_00010500 (A0A2T4GDX9)
  L-homoserine + NADP(+) = L-aspartate 4-semialdehyde + NADPH + H(+) [RHEA:15761]
Step 4 of 5: homoserine kinase (EC 2.7.1.39). Genes: FCULG_00009486 (A0A2T4GG93)
  L-homoserine + ATP = O-phospho-L-homoserine + ADP + H(+) [RHEA:13985]
